L-histidine degradation into L-glutamate in Martelella alba

Class: Amino-acid degradation. Proteins placed by automatic annotation (unreviewed entries).

Sub-pathway: N-formimidoyl-L-glutamate from L-histidine
Step 1 of 3: histidine ammonia-lyase (EC 4.3.1.3). Genes: hutH (FJU08_14860, A0A506U5J5)
  L-histidine = trans-urocanate + NH4(+) [RHEA:21232]
Step 2 of 3: urocanate hydratase (EC 4.2.1.49). Genes: hutU (FJU08_14850, A0A506U6J9), FJU08_15320 (A0A506U6T9)
  4-imidazolone-5-propanoate = trans-urocanate + H2O [RHEA:13101]
Step 3 of 3: imidazolonepropionase (EC 3.5.2.7). Genes: hutI (FJU08_14865, A0A506U7P7)
  4-imidazolone-5-propanoate + H2O = N-formimidoyl-L-glutamate [RHEA:23660]
